UDP-β-L-arabinose biosynthesis II (from β-L-arabinose)

Organism: Zea mays M37W
Source: MaizeGDB_E2P2_M37W E2P2 pathway table (computationally predicted pathway/genome database)

Steps:
1. β-L-arabinopyranose + ATP => β-L-arabinose 1-phosphate + ADP + H+ (EC 2.7.1.46; L-ARABINOKINASE-RXN)
   enzyme: L-arabinokinase, encoded by Zm00032ab117580, Zm00032ab202060, Zm00032ab215420, Zm00032ab234580, Zm00032ab299320, Zm00032ab363510, Zm00032ab385450
2. H+ + β-L-arabinose 1-phosphate + UTP => UDP-β-L-arabinopyranose + diphosphate (EC 2.7.7.37; RXN-7401)
   no enzyme is linked to this step in the database

Genes (7): Zm00032ab117580, Zm00032ab202060, Zm00032ab215420, Zm00032ab234580, Zm00032ab299320, Zm00032ab363510, Zm00032ab385450

Identifier: PWY-82
Synonyms: UDP-L-arabinose biosynthesis (salvage pathway)
Pathway class: UDP-sugar Biosynthesis
Evidence in the reference record: experimental
References: PMID 14426659, 10517829, 15326166

Summary (from the reference record of this pathway):
General Information: L-Arabinose, the 4-epimer of D-xylose, is a monosaccharide found primarily in plants. It is mainly present in cell wall polymers such as pectic (rhamnogalacturonan I, rhamnogalacturonan II) and hemicellulosic (xylan, xyloglucan) components, as well as in the glycosyl-moieties of proteins such as arabinogalactan proteins and extensions [PMID 10517829, 10640355]. Although little is known of the incorporation of arabinose into these polymers or the contribution of the arabinosyl-substituents to the functions of the wall polymers, it has been demonstrated that arabinose-containing polymers are derived from UDP-L-arabinose, the activated sugar used by arabinosyltransferases. The formation of UDP-L-arabinose occurs via two routes: a) a salvage pathway leading to the formation of UDP-L-arabinose from free arabinose (this pathway), and b) a de novo synthesis route involving the epimerisation of UDP-D-xylose by a UDP-D-xylose 4-epimerase (UDP-β-L-arabinose biosynthesis I (from UDP-α-D-xylose)). In plants, the primary role of the sugar salvage pathways is presumed to be in the recycling of sugars derived from the turnover of macromolecules such as polysaccharides, galactolipids and proteoglycans, which have sugar components. Key Notes on the Enzymes: Numerous bacterial, fungal, and mammalian sugar kinase genes have been isolated and have led to the identification of three evolutionarily distinct gene families: hexokinase, ribokinase and galactokinase families. In plants, few enzymes of the galactokinase have been described: both galactokinase and arabinokinase activities have been reported in cell-free preparations from seedlings of Phaseolus aureus [PMID 14426659, 165743]; additionally, the Arabidopsis thaliana ARA1 gene encoding an arabinose kinase (its activity was detected in crude extracts) has been cloned. The formation of UDP-L-arabinose at the end of the salvage pathway is achieved by a UDP-L-arabinose pyrophosphorylase. An enzyme with such activity has been purified from pea sprouts. This enzyme (USP for 'UDP-sugar pyrophosphorylase') was shown to have a broad range of monosaccharide substrates [PMID 15326166]. Important Note: In cell wall the majority of arabinose is in a furanose, not pyranose, configuration.
